One subsystem of EMBL GEMs Spongiibacter marinus DSM 19753, a genome-scale metabolic model of Spongiibacter marinus DSM 19753: 10 reactions and 11 genes.
The model file names no subsystems; reactions are grouped by the subsystem or pathway that their identifiers have in BiGG, VMH, KEGG or MetaCyc, so a group may be only a fragment of its pathway.

- Acetate + ATP <-> Acetyl phosphate + ADP in the cytosol. Acetate kinase (EC 2.7.2.15), encoded by WP_027873182.1.
- Acetyl-CoA + Phosphate <-> Acetyl phosphate + CoA in the cytosol. Phosphotransacetylase (EC 2.3.1.8), no gene assigned.
- Acetate + ATP + CoA -> Acetyl-CoA + AMP + Diphosphate in the cytosol. Acetyl-CoA synthetase (EC 6.2.1.1), encoded by WP_027873046.1 or WP_027874231.1 or WP_027874474.1.
- Acetaldehyde + CoA + NAD+ <-> Acetyl-CoA + H+ + NADH in the cytosol. Acetaldehyde dehydrogenase (acetylating) (EC 1.2.1.10), encoded by WP_027873548.1 or WP_051171171.1.
- Acetyl-CoA + 2 H+ + 2 NADH -> CoA + Ethanol + 2 NAD+ in the cytosol. Acetaldehyde dehydrogenase, encoded by WP_051171171.1.
- Ethanol + NAD+ <-> Acetaldehyde + H+ + NADH in the cytosol. Alcohol dehydrogenase (ethanol) (EC 1.1.1.71), encoded by WP_027874418.1 or WP_027875124.1 or WP_051171171.1.
- Acetaldehyde + H+ + NADH -> Ethanol + NAD+ in the cytosol. Alcohol dehydrogenase  reverse rxn  acetaldehyde   ethanol (EC 1.1.1.71), encoded by WP_027874418.1 or WP_051171171.1.
- Reduced glutathione + D-Lactaldehyde + NAD+ <-> H+ + (R)-S-Lactoylglutathione + NADH in the cytosol. D-Lactaldehyde NAD+ oxidoreductase (glutathione-formylating), encoded by WP_027875124.1.
- D-Lactate + NAD+ <-> H+ + NADH + Pyruvate in the cytosol. D-lactate dehydrogenase (EC 1.1.1.28), encoded by WP_027874852.1.
- H+ + Oxaloacetate -> CO2 + Pyruvate in the cytosol. Oxaloacetate decarboxylase (EC 4.1.1.3), encoded by WP_027873688.1 or WP_036256047.1.

Subsystem: Pyruvate metabolism